MapMan bin: Phytohormone action > abscisic acid > biosynthesis > neoxanthin biosynthesis cofactor (NXD1)
Species: Secale cereale
Database: MapMan bin assignment (PLAZA 5.0)
Identifier: 11.1.1.3
Parent bin: Phytohormone action > abscisic acid > biosynthesis

Genes assigned to this bin (1):
- GWHGASIY002126
